# Cellular respiration > oxidative phosphorylation > NADH dehydrogenase complex > non-core modules > alpha subcomplex > component NDUFA13/B16.6

Organism: Manihot esculenta
Source: MapMan bin assignment (MapMan store resource 540)

Genes assigned to this bin (2):
- LOC110610512 (NADH dehydrogenase [ubiquinone] 1 alpha subcomplex subunit 13-B)
- LOC110602464 (NADH dehydrogenase [ubiquinone] 1 alpha subcomplex subunit 13-B)

Identifier: 2.4.1.4.1.11
Parent bin: Cellular respiration > oxidative phosphorylation > NADH dehydrogenase complex > non-core modules > alpha subcomplex
